Organism: Gluconobacter oxydans 621H. Proteins placed by automatic annotation (unreviewed entries).

Sub-pathway: 7,8-diaminononanoate from 8-amino-7-oxononanoate (SAM route)
Step 1 of 1: adenosylmethionine--8-amino-7-oxononanoate transaminase (EC 2.6.1.62). Genes: bioA (GOX0719, Q5FT00)
  (8S)-8-amino-7-oxononanoate + S-adenosyl-L-methionine = S-adenosyl-4-methylsulfanyl-2-oxobutanoate + (7R,8S)-7,8-diammoniononanoate [RHEA:16861]

Sub-pathway: biotin from 7,8-diaminononanoate
Step 1 of 2: dethiobiotin synthase (EC 6.3.3.3). Genes: bioD (GOX0723, Q5FSZ6)
  (7R,8S)-7,8-diammoniononanoate + CO2 + ATP = (4R,5S)-dethiobiotin + ADP + phosphate + 3 H(+) [RHEA:15805]

Pathway: biotin biosynthesis (cofactor biosynthesis) in Gluconobacter oxydans 621H.
